S-adenosyl-L-methionine biosynthesis in Sulfurovum lithotrophicum

Class: Amino-acid biosynthesis. Proteins placed by automatic annotation (unreviewed entries).

Sub-pathway: S-adenosyl-L-methionine from L-methionine
Step 1 of 1: methionine adenosyltransferase (EC 2.5.1.6). Genes: metK (YH65_01905, A0A7U4LZZ0)
  L-methionine + ATP + H2O = S-adenosyl-L-methionine + phosphate + diphosphate [RHEA:21080]

Not placed at a step:
Other members. Genes: YH65_04920 (A0A7U4M0V9)
